Organism: Homo sapiens
Evidence: text mining, prediction, high-throughput screens or automatic expansion of pathway diagrams; not curated as such by hand

Text-mined or predicted regulation:
Transcription factors without a cited paper, each regulates transcription of [this gene product]: CEBPA, CTCF, E2F1, EGR1, ETS1, GATA3, HNF4A [PAZAR, DoRothEA confidence D]; HSF1 [HOCOMOCO, JASPAR, ReMap, DoRothEA confidence C]; NR2F1 [JASPAR, ReMap, DoRothEA confidence C]; PRDM14, ZNF263 [ReMap, DoRothEA confidence D]

Intercellular roles and location: cell surface, intracellular, plasma membrane, receptor, transmembrane, transporter

Target: ATP2B3
Identifier: Q16720
Protein name: Plasma membrane calcium-transporting ATPase 3